LPS lipid A biosynthesis in Bifidobacterium ruminantium

Class: Bacterial outer membrane biogenesis. Proteins placed by automatic annotation (unreviewed entries).

Member: UDP-N-acetylglucosamine diphosphorylase (EC 2.7.7.23); glucosamine-1-phosphate N-acetyltransferase (EC 2.3.1.157). Genes: glmU (BRUM_1085, A0A087D2W5)
  N-acetyl-alpha-D-glucosamine 1-phosphate + UTP + H(+) = UDP-N-acetyl-alpha-D-glucosamine + diphosphate [RHEA:13509]
  alpha-D-glucosamine 1-phosphate + acetyl-CoA = N-acetyl-alpha-D-glucosamine 1-phosphate + CoA + H(+) [RHEA:13725]
